A KEGG organism pathway
Organism: Pseudalgibacter alginicilyticus (Prokaryotes > Bacteria > Bacteroidota > Pseudalgibacter)
Projected from a reference pathway through KEGG orthologs, so not all of it need apply to this organism.

[Reaction sequence 1]
(1) L-Glutamate => L-Glutamyl 5-phosphate. ATP + L-Glutamate <=> ADP + L-Glutamyl 5-phosphate (R00239, EC 2.7.2.11). Catalysed by glutamate 5-kinase: APS56_05115, APS56_07485.
(2) L-Glutamyl 5-phosphate => L-Glutamate 5-semialdehyde. L-Glutamate 5-semialdehyde + Orthophosphate + NADP+ <=> L-Glutamyl 5-phosphate + NADPH + H+ (R03313, EC 1.2.1.41). Catalysed by glutamate-5-semialdehyde dehydrogenase: APS56_07490.
(3) L-Glutamate 5-semialdehyde <=> (S)-1-Pyrroline-5-carboxylate. L-Glutamate 5-semialdehyde <=> (S)-1-Pyrroline-5-carboxylate + H2O (R03314). Non-enzymatic.
(4) (S)-1-Pyrroline-5-carboxylate <=> L-Proline. L-Proline + NADP+ <=> (S)-1-Pyrroline-5-carboxylate + NADPH + H+ (R01251, EC 1.5.1.2). Catalysed by pyrroline-5-carboxylate reductase: APS56_05120.

[Reaction sequence 2]
(1) L-Proline => (S)-1-Pyrroline-5-carboxylate. L-Proline + Quinone <=> (S)-1-Pyrroline-5-carboxylate + Hydroquinone (R01253, EC 1.5.5.2). Catalysed by RHH-type transcriptional regulator, proline utilization regulon repressor / proline dehydrogenase / delta 1-pyrroline-5-carboxylate dehydrogenase: APS56_02310.
(2) (S)-1-Pyrroline-5-carboxylate <=> L-Glutamate 5-semialdehyde. L-Glutamate 5-semialdehyde <=> (S)-1-Pyrroline-5-carboxylate + H2O (R03314). Non-enzymatic.
(3) L-Glutamate 5-semialdehyde => L-Glutamate. L-Glutamate 5-semialdehyde + NADP+ + H2O <=> L-Glutamate + NADPH + H+ (R13148, EC 1.2.1.88). Catalysed by RHH-type transcriptional regulator, proline utilization regulon repressor / proline dehydrogenase / delta 1-pyrroline-5-carboxylate dehydrogenase: APS56_02310.

[Reaction sequence 3]
(1) L-Ornithine <=> L-Glutamate 5-semialdehyde. L-Ornithine + 2-Oxoglutarate <=> L-Glutamate 5-semialdehyde + L-Glutamate (R00667, EC 2.6.1.13). Catalysed by ornithine--oxo-acid transaminase: rocD (APS56_00325).
(2) L-Glutamate 5-semialdehyde <=> (S)-1-Pyrroline-5-carboxylate. L-Glutamate 5-semialdehyde <=> (S)-1-Pyrroline-5-carboxylate + H2O (R03314). Non-enzymatic.
(3) (S)-1-Pyrroline-5-carboxylate <=> L-Proline. L-Proline + NAD+ <=> (S)-1-Pyrroline-5-carboxylate + NADH + H+ (R01248, EC 1.5.1.2). Catalysed by pyrroline-5-carboxylate reductase: APS56_05120. Alternatively: Reaction R01251 (APS56_05120), as in step 4 of reaction sequence 1.
(4) L-Proline => (S)-1-Pyrroline-5-carboxylate. Reaction R01253 (APS56_02310), as in step 1 of reaction sequence 2.

[Further reactions]
* L-Arginine => Agmatine. L-Arginine <=> Agmatine + CO2 (R00566, EC 4.1.1.19). Catalysed by arginine decarboxylase: APS56_08095.
* N4-Acetylaminobutanal => 4-Acetamidobutanoate. N4-Acetylaminobutanal + NAD+ + H2O <=> 4-Acetamidobutanoate + NADH + H+ (R05050, EC 1.2.1.3). Catalysed by aldehyde dehydrogenase (NAD+): APS56_15400.
* Agmatine => N-Carbamoylputrescine. Agmatine + H2O <=> N-Carbamoylputrescine + Ammonia (R01416, EC 3.5.3.12). Catalysed by agmatine deiminase: APS56_03495.
* N-Carbamoylputrescine => Putrescine. N-Carbamoylputrescine + H2O <=> Putrescine + CO2 + Ammonia (R01152, EC 3.5.1.53). Catalysed by N-carbamoylputrescine amidase: APS56_03500.
* 4-Aminobutyraldehyde => 4-Aminobutanoate. 4-Aminobutyraldehyde + NADP+ + H2O <=> 4-Aminobutanoate + NADPH + H+ (R01986, EC 1.2.1.3). Catalysed by aldehyde dehydrogenase (NAD+): APS56_15400.
* 4-Aminobutyraldehyde => 4-Aminobutanoate. 4-Aminobutyraldehyde + NAD+ + H2O <=> 4-Aminobutanoate + NADH + H+ (R02549, EC 1.2.1.3). Catalysed by aldehyde dehydrogenase (NAD+): APS56_15400.
* Putrescine => N-Acetylputrescine. Acetyl-CoA + Putrescine <=> CoA + N-Acetylputrescine (R01154, EC 2.3.1.57). Catalysed by diamine N-acetyltransferase: APS56_16275.
* N1-(3-Aminopropyl)agmatine => Urea + Spermidine. N1-(3-Aminopropyl)agmatine + H2O <=> Spermidine + Urea (R10347, EC 3.5.3.24). Catalysed by N1-aminopropylagmatine ureohydrolase: APS56_08090.
* L-Glutamate 5-semialdehyde => L-Glutamate. L-Glutamate 5-semialdehyde + NAD+ + H2O <=> L-Glutamate + NADH + H+ (R00245, EC 1.2.1.88). Catalysed by RHH-type transcriptional regulator, proline utilization regulon repressor / proline dehydrogenase / delta 1-pyrroline-5-carboxylate dehydrogenase: APS56_02310.
* (S)-1-Pyrroline-5-carboxylate => L-Glutamate. (S)-1-Pyrroline-5-carboxylate + NAD+ + 2 H2O <=> L-Glutamate + NADH + H+ (R00707, EC 1.2.1.88). Catalysed by RHH-type transcriptional regulator, proline utilization regulon repressor / proline dehydrogenase / delta 1-pyrroline-5-carboxylate dehydrogenase: APS56_02310.
* L-1-Pyrroline-3-hydroxy-5-carboxylate => Hydroxyproline. Hydroxyproline + NAD+ <=> L-1-Pyrroline-3-hydroxy-5-carboxylate + NADH + H+ (R03291, EC 1.5.1.2). Catalysed by pyrroline-5-carboxylate reductase: APS56_05120.
* L-1-Pyrroline-3-hydroxy-5-carboxylate => Hydroxyproline. Hydroxyproline + NADP+ <=> L-1-Pyrroline-3-hydroxy-5-carboxylate + NADPH + H+ (R03293, EC 1.5.1.2). Catalysed by pyrroline-5-carboxylate reductase: APS56_05120.
* L-4-Hydroxyglutamate semialdehyde => L-erythro-4-Hydroxyglutamate. L-erythro-4-Hydroxyglutamate + NADH + H+ <=> L-4-Hydroxyglutamate semialdehyde + NAD+ + H2O (R05051, EC 1.2.1.88). Catalysed by RHH-type transcriptional regulator, proline utilization regulon repressor / proline dehydrogenase / delta 1-pyrroline-5-carboxylate dehydrogenase: APS56_02310.
* L-erythro-4-Hydroxyglutamate => (4R)-4-Hydroxy-2-oxoglutarate. L-erythro-4-Hydroxyglutamate + 2-Oxoglutarate <=> (4R)-4-Hydroxy-2-oxoglutarate + L-Glutamate (R05052, EC 2.6.1.1). Catalysed by aspartate aminotransferase: APS56_08285, APS56_14770.
* L-1-Pyrroline-3-hydroxy-5-carboxylate => L-erythro-4-Hydroxyglutamate. L-1-Pyrroline-3-hydroxy-5-carboxylate + NAD+ + 2 H2O <=> L-erythro-4-Hydroxyglutamate + NADH + H+ (R04444, EC 1.2.1.88). Catalysed by RHH-type transcriptional regulator, proline utilization regulon repressor / proline dehydrogenase / delta 1-pyrroline-5-carboxylate dehydrogenase: APS56_02310.
* L-1-Pyrroline-3-hydroxy-5-carboxylate => L-erythro-4-Hydroxyglutamate. L-1-Pyrroline-3-hydroxy-5-carboxylate + NADP+ + 2 H2O <=> L-erythro-4-Hydroxyglutamate + NADPH + H+ (R04445, EC 1.2.1.88). Catalysed by RHH-type transcriptional regulator, proline utilization regulon repressor / proline dehydrogenase / delta 1-pyrroline-5-carboxylate dehydrogenase: APS56_02310.

This pathway is Arginine and proline metabolism - Pseudalgibacter alginicilyticus.
KEGG pathway ahz00330
Class: Metabolism > Amino acid metabolism

[Modules complete in this genome]
* Proline biosynthesis, glutamate => proline (M00015)
* Proline degradation, proline => glutamate (M00970)
